Organism: Calypte anna. Proteins placed by automatic annotation (unreviewed entries).

Sub-pathway: acetoacetate from (S)-3-hydroxy-3-methylglutaryl-CoA
Step 1 of 1: hydroxymethylglutaryl-CoA lyase (EC 4.1.3.4). Genes: N300_01193 (A0A091I218), N300_10829 (A0A091I3R1)
  (3S)-3-hydroxy-3-methylglutaryl-CoA = acetoacetate + acetyl-CoA [RHEA:24404]

Pathway: (S)-3-hydroxy-3-methylglutaryl-CoA degradation (metabolic intermediate metabolism) in Calypte anna.
